Peptidoglycan biosynthesis in Pilimelia anulata

Class: Cell wall biogenesis. Proteins placed by automatic annotation (unreviewed entries).

Member: D-alanine--D-alanine ligase (EC 6.3.2.4). Genes: ddlA (GCM10010123_17090, A0A8J3B1Q0), ddlA (GCM10010123_02950, A0A8J3B2N2)
  2 D-alanine + ATP = D-alanyl-D-alanine + ADP + phosphate + H(+) [RHEA:11224]
Member: UDP-N-acetylmuramate dehydrogenase (EC 1.3.1.98). Genes: murB (GCM10010123_21530, A0A8J3B3U4)
  UDP-N-acetyl-alpha-D-muramate + NADP(+) = UDP-N-acetyl-3-O-(1-carboxyvinyl)-alpha-D-glucosamine + NADPH + H(+) [RHEA:12248]
Member: glutamate racemase (EC 5.1.1.3). Genes: murI (GCM10010123_39950, A0A8J3BAA8)
  L-glutamate = D-glutamate [RHEA:12813]
Member: UDP-N-acetylmuramoyl-L-alanine--D-glutamate ligase (EC 6.3.2.9). Genes: murD (GCM10010123_14060, A0A8J3B249)
  UDP-N-acetyl-alpha-D-muramoyl-L-alanine + D-glutamate + ATP = UDP-N-acetyl-alpha-D-muramoyl-L-alanyl-D-glutamate + ADP + phosphate + H(+) [RHEA:16429]
Member: UDP-N-acetylglucosamine 1-carboxyvinyltransferase (EC 2.5.1.7). Genes: murA (GCM10010123_13140, A0A8J3B1D2), murA (GCM10010123_11420, A0A8J3F860)
  phosphoenolpyruvate + UDP-N-acetyl-alpha-D-glucosamine = UDP-N-acetyl-3-O-(1-carboxyvinyl)-alpha-D-glucosamine + phosphate [RHEA:18681]
Member: UDP-N-acetylmuramate--L-alanine ligase (EC 6.3.2.8). Genes: murC (GCM10010123_14090, A0A8J3B118)
  UDP-N-acetyl-alpha-D-muramate + L-alanine + ATP = UDP-N-acetyl-alpha-D-muramoyl-L-alanine + ADP + phosphate + H(+) [RHEA:23372]
Member: UDP-N-acetylmuramoyl-L-alanyl-D-glutamate--2,6-diaminopimelate ligase (EC 6.3.2.13). Genes: murE (GCM10010123_14030, A0A8J3F869)
  UDP-N-acetyl-alpha-D-muramoyl-L-alanyl-D-glutamate + meso-2,6-diaminopimelate + ATP = UDP-N-acetyl-alpha-D-muramoyl-L-alanyl-gamma-D-glutamyl-meso-2,6-diaminopimelate + ADP + phosphate + H(+) [RHEA:23676]
Member: UDP-N-acetylmuramoyl-tripeptide--D-alanyl-D-alanine ligase (EC 6.3.2.10). Genes: murF (GCM10010123_14040, A0A8J3B1J2)
  D-alanyl-D-alanine + UDP-N-acetyl-alpha-D-muramoyl-L-alanyl-gamma-D-glutamyl-meso-2,6-diaminopimelate + ATP = UDP-N-acetyl-alpha-D-muramoyl-L-alanyl-gamma-D-glutamyl-meso-2,6-diaminopimeloyl-D-alanyl-D-alanine + ADP + phosphate + H(+) [RHEA:28374]
Member: phospho-N-acetylmuramoyl-pentapeptide-transferase (EC 2.7.8.13). Genes: mraY (GCM10010123_14050, A0A8J3B4Q9)
  UDP-N-acetyl-alpha-D-muramoyl-L-alanyl-gamma-D-glutamyl-meso-2,6-diaminopimeloyl-D-alanyl-D-alanine + di-trans,octa-cis-undecaprenyl phosphate = di-trans,octa-cis-undecaprenyl diphospho-N-acetyl-alpha-D-muramoyl-L-alanyl-D-glutamyl-meso-2,6-diaminopimeloyl-D-alanyl-D-alanine + UMP [RHEA:28386]
Member: undecaprenyldiphospho-muramoylpentapeptide beta-N-acetylglucosaminyltransferase (EC 2.4.1.227). Genes: murG (GCM10010123_14080, A0A8J3B0Z0)
  di-trans,octa-cis-undecaprenyl diphospho-N-acetyl-alpha-D-muramoyl-L-alanyl-D-glutamyl-meso-2,6-diaminopimeloyl-D-alanyl-D-alanine + UDP-N-acetyl-alpha-D-glucosamine = di-trans,octa-cis-undecaprenyl diphospho-[N-acetyl-alpha-D-glucosaminyl-(1->4)]-N-acetyl-alpha-D-muramoyl-L-alanyl-D-glutamyl-meso-2,6-diaminopimeloyl-D-alanyl-D-alanine + UDP + H(+) [RHEA:31227]
Member: lipid II isoglutaminyl synthase (glutamine-hydrolyzing) (EC 6.3.5.13); glutaminase (EC 3.5.1.2). Genes: gatD (GCM10010123_13970, A0A8J3F8C8)
  beta-D-GlcNAc-(1->4)-Mur2Ac(oyl-L-Ala-gamma-D-Glu-L-Lys-D-Ala-D-Ala)-di-trans,octa-cis-undecaprenyl diphosphate + L-glutamine + ATP + H2O = beta-D-GlcNAc-(1->4)-Mur2Ac(oyl-L-Ala-D-isoglutaminyl-L-Lys-D-Ala-D-Ala)-di-trans,octa-cis-undecaprenyl diphosphate + L-glutamate + ADP + phosphate + H(+) [RHEA:57928]
  L-glutamine + H2O = L-glutamate + NH4(+) [RHEA:15889]
Member: lipid II isoglutaminyl synthase (glutamine-hydrolyzing) (EC 6.3.5.13). Genes: murT (GCM10010123_13980, A0A8J3B953)
  beta-D-GlcNAc-(1->4)-Mur2Ac(oyl-L-Ala-gamma-D-Glu-L-Lys-D-Ala-D-Ala)-di-trans,octa-cis-undecaprenyl diphosphate + L-glutamine + ATP + H2O = beta-D-GlcNAc-(1->4)-Mur2Ac(oyl-L-Ala-D-isoglutaminyl-L-Lys-D-Ala-D-Ala)-di-trans,octa-cis-undecaprenyl diphosphate + L-glutamate + ADP + phosphate + H(+) [RHEA:57928]
  beta-D-GlcNAc-(1->4)-Mur2Ac(oyl-L-Ala-gamma-D-O-P-Glu-L-Lys-D-Ala-D-Ala)-di-trans,octa-cis-undecaprenyl diphosphate + NH4(+) = beta-D-GlcNAc-(1->4)-Mur2Ac(oyl-L-Ala-D-isoglutaminyl-L-Lys-D-Ala-D-Ala)-di-trans,octa-cis-undecaprenyl diphosphate + phosphate + H(+) [RHEA:57932]
  beta-D-GlcNAc-(1->4)-Mur2Ac(oyl-L-Ala-gamma-D-Glu-L-Lys-D-Ala-D-Ala)-di-trans,octa-cis-undecaprenyl diphosphate + ATP = beta-D-GlcNAc-(1->4)-Mur2Ac(oyl-L-Ala-gamma-D-O-P-Glu-L-Lys-D-Ala-D-Ala)-di-trans,octa-cis-undecaprenyl diphosphate + ADP [RHEA:59488]
Other members. Genes: GCM10010123_40310 (A0A8J3BF98), GCM10010123_40320 (A0A8J3BIM6), GCM10010123_25930 (A0A8J3F9Y3)
